Cysteine and methionine metabolism - Thermincola carboxydiphila
KEGG pathway tjr00270
Organism: Thermincola carboxydiphila (Prokaryotes > Bacteria > Clostridia > Thermincola)
Projected from a reference pathway through KEGG orthologs, so not all of it need apply to this organism.
Class: Metabolism > Amino acid metabolism

Cysteine and methionine are sulfur-containing amino acids. Cysteine is synthesized from serine through different pathways in different organism groups. In bacteria and plants, cysteine is converted from serine (via acetylserine) by transfer of hydrogen sulfide. In animals, methionine-derived homocysteine is used as sulfur source and its condensation product with serine (cystathionine) is converted to cysteine. Cysteine is metabolized to pyruvate in multiple routes. Methionine is an essential amino acid, which animals cannot synthesize. In bacteria and plants, methionine is synthesized from aspartate. S-Adenosylmethionine (SAM), synthesized from methionine and ATP, is a methyl group donor in many important transfer reactions including DNA methylation for regulation of gene expression. SAM may also be used to regenerate methionine in the methionine salvage pathway.

## Cysteine biosynthesis, serine => cysteine (module M00021, complete in this genome)
1) L-Serine <=> O-Acetyl-L-serine. L-Serine + Acetyl-CoA <=> O-Acetyl-L-serine + CoA (R00586, EC 2.3.1.30). Catalysed by serine O-acetyltransferase: TherJR_0269.
2) O-Acetyl-L-serine + Hydrogen sulfide => L-Cysteine. O-Acetyl-L-serine + Hydrogen sulfide <=> L-Cysteine + Acetate (R00897, EC 2.5.1.47). Catalysed by cysteine synthase: TherJR_0776, TherJR_2243.

## Methionine biosynthesis, aspartate => homoserine => methionine (module M00017, partly present)
1) L-Aspartate => 4-Phospho-L-aspartate. ATP + L-Aspartate <=> ADP + 4-Phospho-L-aspartate (R00480, EC 2.7.2.4). Catalysed by aspartate kinase: TherJR_1400, TherJR_0357.
2) 4-Phospho-L-aspartate => L-Aspartate 4-semialdehyde. L-Aspartate 4-semialdehyde + Orthophosphate + NADP+ <=> 4-Phospho-L-aspartate + NADPH + H+ (R02291, EC 1.2.1.11). Catalysed by aspartate-semialdehyde dehydrogenase: TherJR_1399.
3) L-Aspartate 4-semialdehyde <=> L-Homoserine. L-Homoserine + NAD+ <=> L-Aspartate 4-semialdehyde + NADH + H+ (R01773, EC 1.1.1.3). Catalysed by homoserine dehydrogenase: TherJR_2114. Alternatively: L-Homoserine + NADP+ <=> L-Aspartate 4-semialdehyde + NADPH + H+ (R01775, EC 1.1.1.3). Catalysed by homoserine dehydrogenase: TherJR_2114.
4) L-Homoserine <=> O-Succinyl-L-homoserine. Succinyl-CoA + L-Homoserine <=> CoA + O-Succinyl-L-homoserine (R01777, EC 2.3.1.46). Catalysed by homoserine O-succinyltransferase/O-acetyltransferase: TherJR_2227.
5) O-Succinyl-L-homoserine => L-Cystathionine. Reaction R03260. No gene is listed for this step.
6) From the product of step 3: L-Homoserine => O-Phospho-L-homoserine. ATP + L-Homoserine <=> ADP + O-Phospho-L-homoserine (R01771, EC 2.7.1.39). Catalysed by homoserine kinase: TherJR_2113.
7) O-Phospho-L-homoserine => L-Cystathionine. Reaction R13363. No gene is listed for this step.
8) L-Cystathionine => L-Homocysteine. Reaction R01286. No gene is listed for this step.
9) L-Homocysteine => L-Methionine. 5-Methyltetrahydrofolate + L-Homocysteine <=> Tetrahydrofolate + L-Methionine (R00946, EC 2.1.1.13). Catalysed by 5-methyltetrahydrofolate--homocysteine methyltransferase: TherJR_0027, TherJR_0059.

## Methionine degradation (module M00035, partly present)
1) L-Methionine => S-Adenosyl-L-methionine. Orthophosphate + Diphosphate + S-Adenosyl-L-methionine <=> ATP + L-Methionine + H2O (R00177, EC 2.5.1.6). Catalysed by S-adenosylmethionine synthetase: TherJR_1806.
2) S-Adenosyl-L-methionine => S-Adenosyl-L-homocysteine. Reaction R04858. No gene is listed for this step.
3) S-Adenosyl-L-homocysteine => L-Homocysteine. S-Adenosyl-L-homocysteine + H2O <=> Adenosine + L-Homocysteine (R00192, EC 3.13.2.1). Catalysed by adenosylhomocysteinase: TherJR_2058.
4) L-Serine + L-Homocysteine => L-Cystathionine. Reaction R01290. No gene is listed for this step.

## Further reactions
  S-Adenosyl-L-methionine => S-Adenosylmethioninamine. S-Adenosyl-L-methionine + H+ <=> S-Adenosylmethioninamine + CO2 (R00178, EC 4.1.1.50). Catalysed by S-adenosylmethionine decarboxylase: TherJR_1778.
  S-Adenosylmethioninamine => 5'-Methylthioadenosine. S-Adenosylmethioninamine + Putrescine <=> 5'-Methylthioadenosine + Spermidine (R01920, EC 2.5.1.16). Catalysed by spermidine synthase: TherJR_1056, TherJR_2023.
  5'-Methylthioadenosine => 5-Methylthio-D-ribose. 5'-Methylthioadenosine + H2O <=> Adenine + 5-Methylthio-D-ribose (R01401, EC 3.2.2.9). Catalysed by adenosylhomocysteine nucleosidase: TherJR_1859.
  5'-Methylthioadenosine => S-Methyl-5-thio-D-ribose 1-phosphate. 5'-Methylthioadenosine + Orthophosphate <=> Adenine + S-Methyl-5-thio-D-ribose 1-phosphate (R01402, EC 2.4.2.28). Catalysed by purine-nucleoside/S-methyl-5'-thioadenosine phosphorylase / adenosine deaminase: TherJR_2130.
  S-Methyl-5-thio-D-ribose 1-phosphate <=> S-Methyl-5-thio-D-ribulose 1-phosphate (R04420, EC 5.3.1.23). Catalysed by methylthioribose-1-phosphate isomerase: TherJR_2059.
  S-Adenosyl-L-homocysteine => S-Ribosyl-L-homocysteine. S-Adenosyl-L-homocysteine + H2O <=> S-Ribosyl-L-homocysteine + Adenine (R00194, EC 3.2.2.9). Catalysed by adenosylhomocysteine nucleosidase: TherJR_1859.
  Methanethiol => L-Methionine. O-Acetyl-L-homoserine + Methanethiol <=> L-Methionine + Acetate (R00651, EC 2.5.1.49). Catalysed by O-acetylhomoserine (thiol)-lyase: TherJR_2270, TherJR_2226.
  5'-Methylthioadenosine => 5'-S-Methyl-5'-thioinosine. 5'-Methylthioadenosine + H2O <=> 5'-S-Methyl-5'-thioinosine + Ammonia (R09660, EC 3.5.4.31). Catalysed by 5-methylthioadenosine/S-adenosylhomocysteine deaminase: TherJR_2056.
  5'-S-Methyl-5'-thioinosine => S-Methyl-5-thio-D-ribose 1-phosphate. 5'-S-Methyl-5'-thioinosine + Orthophosphate <=> Hypoxanthine + S-Methyl-5-thio-D-ribose 1-phosphate (R09668, EC 2.4.2.44). Catalysed by 5'-methylthioinosine phosphorylase: TherJR_2060.
  L-Aspartate 4-semialdehyde => L-Homocysteine. Hydrogen sulfide + L-Aspartate 4-semialdehyde + 2 Reduced ferredoxin + 2 H+ <=> L-Homocysteine + H2O + 2 Oxidized ferredoxin (R12505, EC 2.8.1.16). Catalysed by L-aspartate semialdehyde sulfurtransferase: TherJR_1173; L-aspartate semialdehyde sulfurtransferase ferredoxin: TherJR_1174.
  S-Inosyl-L-homocysteine => S-Adenosyl-L-homocysteine. S-Adenosyl-L-homocysteine + H2O <=> S-Inosyl-L-homocysteine + Ammonia (R00193, EC 3.5.4.28). Catalysed by 5-methylthioadenosine/S-adenosylhomocysteine deaminase: TherJR_2056.
  L-Homoserine => O-Acetyl-L-homoserine. Acetyl-CoA + L-Homoserine <=> CoA + O-Acetyl-L-homoserine (R01776, EC 2.3.1.31). Catalysed by homoserine O-succinyltransferase/O-acetyltransferase: TherJR_2227.
  O-Acetyl-L-homoserine => L-Homocysteine. O-Acetyl-L-homoserine + Hydrogen sulfide <=> L-Homocysteine + Acetate (R01287, EC 2.5.1.49). Catalysed by O-acetylhomoserine (thiol)-lyase: TherJR_2270, TherJR_2226.
  O-Acetyl-L-homoserine => L-Homocysteine. O-Acetyl-L-homoserine + Thiosulfate + Thioredoxin + H+ <=> L-Homocysteine + Sulfite + Thioredoxin disulfide + Acetate (R02026). Catalysed by O-acetylhomoserine (thiol)-lyase: TherJR_2270, TherJR_2226.
  2-Oxobutanoate <=> (S)-2-Aminobutanoate. (S)-2-Aminobutanoate + 2-Oxoglutarate <=> 2-Oxobutanoate + L-Glutamate (R10991, EC 2.6.1.42). Catalysed by branched-chain amino acid aminotransferase: TherJR_0358, TherJR_2969.
  3-Sulfino-L-alanine => 3-Sulfinylpyruvate. 3-Sulfino-L-alanine + 2-Oxoglutarate <=> 3-Sulfinylpyruvate + L-Glutamate (R02619, EC 2.6.1.1). Catalysed by aspartate aminotransferase: TherJR_2387.
  Mercaptopyruvate => 3-Mercaptolactate. 3-Mercaptolactate + NAD+ <=> Mercaptopyruvate + NADH + H+ (R03104, EC 1.1.1.27). Catalysed by L-lactate dehydrogenase: TherJR_0751.
  Mercaptopyruvate => Pyruvate. Mercaptopyruvate + Thioredoxin <=> Hydrogen sulfide + Pyruvate + Thioredoxin disulfide (R03105, EC 2.8.1.2). Catalysed by thiosulfate/3-mercaptopyruvate sulfurtransferase: TherJR_0452.
  L-Cysteine <=> Mercaptopyruvate. L-Cysteine + 2-Oxoglutarate <=> Mercaptopyruvate + Glutamate (R00896, EC 2.6.1.1). Catalysed by aspartate aminotransferase: TherJR_2387.
  L-Cysteate <=> 3-Sulfopyruvate. L-Cysteate + 2-Oxoglutarate <=> 3-Sulfopyruvate + L-Glutamate (R02433, EC 2.6.1.1). Catalysed by aspartate aminotransferase: TherJR_2387.
  O-Phospho-L-serine <=> 3-Phosphonooxypyruvate. O-Phospho-L-serine + 2-Oxoglutarate <=> 3-Phosphonooxypyruvate + L-Glutamate (R04173, EC 2.6.1.52). Catalysed by phosphoserine aminotransferase: TherJR_0012.
  3-Phosphonooxypyruvate <=> 3-Phospho-D-glycerate. 3-Phospho-D-glycerate + NAD+ <=> 3-Phosphonooxypyruvate + NADH + H+ (R01513, EC 1.1.1.95). Catalysed by D-3-phosphoglycerate dehydrogenase / 2-oxoglutarate reductase: TherJR_0013.
  O-Phospho-L-serine => L-Cysteine. O-Phospho-L-serine + Hydrogen sulfide <=> L-Cysteine + Orthophosphate (R07274, EC 2.5.1.47). Catalysed by cysteine synthase: TherJR_0776, TherJR_2243.
  O-Acetyl-L-serine => S-Sulfo-L-cysteine. O-Acetyl-L-serine + Thiosulfate <=> S-Sulfo-L-cysteine + Acetate (R03132, EC 2.5.1.144). Catalysed by S-sulfo-L-cysteine synthase (O-acetyl-L-serine-dependent): TherJR_1704.

## Modules complete in this genome
  Cysteine biosynthesis, serine => cysteine (M00021)
